A KEGG organism pathway
Organism: Neomoorella thermoacetica DSM 2955 (Prokaryotes > Bacteria > Clostridia > Neomoorella)
Genes are placed on KEGG's reference pathway by orthology. The organism may not use every step.

[Reactions]
* 2-Hydroxy-2,4-pentadienoate => 4-Hydroxy-2-oxopentanoate. 2-Hydroxy-2,4-pentadienoate + H2O <=> 4-Hydroxy-2-oxopentanoate (R02601, EC 4.2.1.80). Catalysed by 2-keto-4-pentenoate hydratase: tesE (MOTHA_c18740).
* 4-Hydroxy-2-oxopentanoate => Acetaldehyde + Pyruvate. Acetaldehyde + Pyruvate <=> 4-Hydroxy-2-oxopentanoate (R00750, EC 4.1.3.39). Catalysed by 4-hydroxy-2-oxovalerate/4-hydroxy-2-oxohexanoate aldolase: MOTHA_c18720.
* Acetaldehyde <=> Acetyl-CoA. Acetaldehyde + CoA + NAD+ <=> Acetyl-CoA + NADH + H+ (R00228, EC 1.2.1.10). Catalysed by acetaldehyde/propanal dehydrogenase: MOTHA_c18730.
* Acetoacetyl-CoA => Acetyl-CoA. 2 Acetyl-CoA <=> CoA + Acetoacetyl-CoA (R00238, EC 2.3.1.9). Catalysed by acetyl-CoA C-acetyltransferase: thlA (MOTHA_c13270).

This pathway is Benzoate degradation - Neomoorella thermoacetica DSM 2955.
KEGG pathway mthz00362
Class: Metabolism > Xenobiotics biodegradation and metabolism
